ecModel_batch_curated (Yeast-Species-GEMs, ec_Saccharomyces_eubayanus_GEM): N-Glycan biosynthesis
Organism: Saccharomyces eubayanus
3 reactions and 3 genes.

1. beta-1,4 mannosyltransferase (r_0228), EC 2.4.1.142
   GDP-alpha-D-mannose + N,N'-diacetylchitobiosyldiphosphodolichol => beta-D-mannosyldiacetylchitobiosyldiphosphodolichol + GDP  (cytoplasm)
   Genes: A0A0L8RLV7_SACEU

2. dolichol kinase (r_0360), EC 2.7.1.108
   CTP + dolichol => CDP + dolichyl phosphate + H+  (cytoplasm)
   Genes: A0A0L8RDA7_SACEU

3. dolichyl-phosphate D-mannosyltransferase (No1) (r_0361No1)
   dolichyl phosphate [cytoplasm] + GDP-alpha-D-mannose [cytoplasm] + 3.9179e-06 prot_A0A0L8RAK4 [cytoplasm] => dolichyl D-mannosyl phosphate [endoplasmic reticulum] + GDP [cytoplasm]
   Genes: A0A0L8RAK4_SACEU

Genes: A0A0L8RLV7_SACEU, A0A0L8RDA7_SACEU, A0A0L8RAK4_SACEU